# Homologous recombination - Thalassomonas viridans
KEGG pathway tvd03440
Organism: Thalassomonas viridans (Prokaryotes > Bacteria > other Gammaproteobacteria > Thalassomonas)
The steps and any description are KEGG's general ones. This genome's genes are matched to them by orthology.
Class: Genetic Information Processing > Replication and repair

Genes
- recJ (SG34_005375): single-stranded-DNA-specific exonuclease RecJ [K07462; EC 3.1.-.-]
- ssb (SG34_026760): single-stranded DNA-binding protein [K03111]
- recF (SG34_029505): DNA replication/repair protein RecF [K03629]
- recO (SG34_005470): DNA repair protein RecO [K03584]
- recR (SG34_019420): recombination protein RecR [K06187]
- recA (SG34_005630): recombinase RecA [K03553]
- polA (SG34_028880): DNA polymerase I [K02335; EC 2.7.7.7]
- ruvA (SG34_010235): Holliday junction branch migration protein RuvA [K03550]
- ruvB (SG34_010240): Holliday junction branch migration DNA helicase RuvB [K03551; EC 5.6.2.4]
- ruvC (SG34_010230): crossover junction endodeoxyribonuclease RuvC [K01159; EC 3.1.21.10]
- recG (SG34_000960): ATP-dependent DNA helicase RecG [K03655; EC 5.6.2.4]
- recB (SG34_013125): exodeoxyribonuclease V subunit beta [K03582; EC 3.1.11.5]
- recC (SG34_013120): exodeoxyribonuclease V subunit gamma [K03583; EC 3.1.11.5]
- recD (SG34_013130): exodeoxyribonuclease V subunit alpha [K03581; EC 3.1.11.5]
- dnaE (SG34_008615): DNA polymerase III subunit alpha [K02337; EC 2.7.7.7]
- dnaN (SG34_029510): DNA polymerase III subunit beta [K02338; EC 2.7.7.7]
- holA (SG34_021115): DNA polymerase III subunit delta [K02340; EC 2.7.7.7]
- dnaQ (SG34_010840): DNA polymerase III subunit epsilon [K02342; EC 2.7.7.7]
- SG34_020480: 3'-5' exonuclease [K02342; EC 2.7.7.7]
- SG34_026650: DNA polymerase III subunit epsilon [K02342; EC 2.7.7.7]
- SG34_002505: DNA polymerase III subunit chi [K02339; EC 2.7.7.7]
- priA (SG34_025765): primosomal protein N' [K04066; EC 5.6.2.4]
- priB (SG34_024770): primosomal replication protein N [K02686]
- SG34_009105: primosomal replication protein [K04067]
